A KEGG organism pathway
Organism: Gordonia hongkongensis (Prokaryotes > Bacteria > Actinomycetota > Gordonia)
Derived from the reference map by orthology, which does not show that the pathway is active here.

Interactions and regulation (reference wiring, genes placed by orthology)
- Key: -> activation, -| inhibition, => induced expression, =| repressed expression, --- binding, -+- dissociation, ..> indirect effect, -/- lost interaction, ... state change.
- MVF96_16215 [iscS] -> MVF96_08965 [TST] group (MVF96_08965 [TST], MVF96_11110 [TST], MVF96_16825 [TST], MVF96_19185 [TST], MVF96_20325 [TST])
- MVF96_06145 [moaD]/MVF96_09595 [moaD] --- moeZ
- MVF96_06145 [moaD]/MVF96_09595 [moaD] -> MVF96_06135 [MOCS2B]
- MVF96_16215 [iscS] -> moeZ

Genes
- MVF96_16215: cysteine desulfurase [K04487; EC 2.8.1.7]
- MVF96_08965: sulfurtransferase [K01011; EC 2.8.1.1, 2.8.1.2]
- MVF96_11110: sulfurtransferase [K01011; EC 2.8.1.1, 2.8.1.2]
- MVF96_16825: sulfurtransferase [K01011; EC 2.8.1.1, 2.8.1.2]
- MVF96_19185: sulfurtransferase [K01011; EC 2.8.1.1, 2.8.1.2]
- MVF96_20325: sulfurtransferase [K01011; EC 2.8.1.1, 2.8.1.2]
- mnmA (MVF96_16210): tRNA 2-thiouridine(34) synthase MnmA [K00566; EC 2.8.1.13]
- MVF96_06135: molybdenum cofactor biosynthesis protein MoaE [K03635; EC 2.8.1.12]
- moaA (MVF96_06150): GTP 3',8-cyclase MoaA [K03639; EC 4.1.99.22]
- MVF96_06145: MoaD/ThiS family protein [K03636]
- MVF96_09595: MoaD/ThiS family protein [K03636]
- moeZ (MVF96_17435): adenylyltransferase/sulfurtransferase MoeZ [K21147; EC 2.7.7.80, 2.7.7.-, 2.8.1.11, 2.8.1.-]
- moaC (MVF96_06125): cyclic pyranopterin monophosphate synthase MoaC [K03637; EC 4.6.1.17]
- thiS (MVF96_21530): sulfur carrier protein ThiS [K03154]
- MVF96_09600: cysteine synthase [K21148; EC 2.5.1.113]
- MVF96_09590: M67 family metallopeptidase [K21140; EC 3.13.1.6]

Name of this pathway: Sulfur relay system - Gordonia hongkongensis
KEGG pathway ghn04122
Class: Genetic Information Processing > Folding, sorting and degradation
